Hydrogen sulfide biosynthesis in Pandoraea thiooxydans

Class: Sulfur metabolism. Proteins placed by automatic annotation (unreviewed entries).

Sub-pathway: hydrogen sulfide from sulfite (NADPH route)
Step 1 of 1: assimilatory sulfite reductase (NADPH) (EC 1.8.1.2). Genes: cysI (ABW99_03560, A0A0G3EKA8), ABW99_03565 (A0A0G3EN93)
  hydrogen sulfide + 3 NADP(+) + 3 H2O = sulfite + 3 NADPH + 4 H(+) [RHEA:13801]
